Oxidative phosphorylation - Erwinia sp. E602
KEGG pathway erwe00190
Organism: Erwinia sp. E602 (Prokaryotes > Bacteria > Enterobacteria > Erwinia)
Derived from the reference map by orthology, which does not show that the pathway is active here.
Class: Metabolism > Energy metabolism

Reactions
* Succinate + Quinone => Fumarate + Hydroquinone. Quinone + Succinate <=> Hydroquinone + Fumarate (R02164, EC 1.3.5.1). Catalysed by succinate dehydrogenase flavoprotein subunit: sdhA (GKQ23_17345); succinate dehydrogenase iron-sulfur subunit: sdhB (GKQ23_17340); succinate dehydrogenase cytochrome b subunit: sdhC (GKQ23_17355); succinate dehydrogenase membrane anchor subunit: sdhD (GKQ23_17350).
* Ubiquinone + NADH + H+ => Ubiquinol + NAD+. Ubiquinone + NADH + H+ + 4 H+ <=> Ubiquinol + NAD+ + 4 H+ (R11945, EC 7.1.1.2). Catalysed by NADH-quinone oxidoreductase subunit A: GKQ23_08270; NADH-quinone oxidoreductase subunit B: GKQ23_08275; NADH-quinone oxidoreductase subunit E: nuoE (GKQ23_08285); NADH-quinone oxidoreductase subunit F: nuoF (GKQ23_08290); NADH-quinone oxidoreductase subunit G: nuoG (GKQ23_08295); NADH-quinone oxidoreductase subunit H: nuoH (GKQ23_08300); NADH-quinone oxidoreductase subunit I: nuoI (GKQ23_08305); NADH-quinone oxidoreductase subunit J: nuoJ (GKQ23_08310); NADH-quinone oxidoreductase subunit K: nuoK (GKQ23_08315); NADH-quinone oxidoreductase subunit L: nuoL (GKQ23_08320); NADH-quinone oxidoreductase subunit M: nuoM (GKQ23_08325); NADH-quinone oxidoreductase subunit N: nuoN (GKQ23_08330); NADH-quinone oxidoreductase subunit C/D: nuoC (GKQ23_08280).

Other genes on the map
* GKQ23_15275: FAD-dependent oxidoreductase [K03885; EC 1.6.5.9]
* cyoE (GKQ23_18640): (GenBank) protoheme IX farnesyltransferase [K02257; EC 2.5.1.141]
* GKQ23_18635: cytochrome o ubiquinol oxidase subunit IV [K02300]
* GKQ23_18630: cytochrome o ubiquinol oxidase subunit III [K02299]
* GKQ23_18625: cytochrome o ubiquinol oxidase subunit I [K02298; EC 7.1.1.3]
* GKQ23_18620: cytochrome o ubiquinol oxidase subunit II [K02297; EC 7.1.1.3]
* cydA (GKQ23_17315): (GenBank) cytochrome ubiquinol oxidase subunit I [K00425; EC 7.1.1.7]
* GKQ23_17745: cytochrome ubiquinol oxidase subunit I [K00425; EC 7.1.1.7]
* GKQ23_17310: cytochrome d ubiquinol oxidase subunit II [K00426; EC 7.1.1.7]
* cydB (GKQ23_17750): (GenBank) cytochrome d ubiquinol oxidase subunit II [K00426; EC 7.1.1.7]
* cydX (GKQ23_17305): (GenBank) cytochrome bd-I oxidase subunit CydX [K00424; EC 7.1.1.7]
* atpA (GKQ23_23485): (GenBank) F0F1 ATP synthase subunit alpha [K02111; EC 7.1.2.2, 7.2.2.1]
* atpD (GKQ23_23495): (GenBank) F0F1 ATP synthase subunit beta [K02112; EC 7.1.2.2, 7.2.2.1]
* atpG (GKQ23_23490): (GenBank) F0F1 ATP synthase subunit gamma [K02115]
* atpH (GKQ23_23480): (GenBank) F0F1 ATP synthase subunit delta [K02113]
* atpC (GKQ23_23500): (GenBank) F0F1 ATP synthase subunit epsilon [K02114]
* atpB (GKQ23_23465): (GenBank) F0F1 ATP synthase subunit A [K02108]
* atpF (GKQ23_23475): (GenBank) F0F1 ATP synthase subunit B [K02109]
* atpE (GKQ23_23470): (GenBank) F0F1 ATP synthase subunit C [K02110]
* GKQ23_05800: inorganic diphosphatase [K01507; EC 3.6.1.1]
* GKQ23_21005: inorganic diphosphatase [K01507; EC 3.6.1.1]
* ppk1 (GKQ23_07190): (GenBank) polyphosphate kinase 1 [K00937; EC 2.7.4.1]
* ppk2 (GKQ23_16955): (GenBank) polyphosphate kinase 2 [K22468; EC 2.7.4.34]

Modules complete in this genome
* Cytochrome bd ubiquinol oxidase (M00153)
* NADH:quinone oxidoreductase, prokaryotes (M00144)
* Succinate dehydrogenase, prokaryotes (M00149)
* Cytochrome o ubiquinol oxidase (M00417)
* F-type ATPase, prokaryotes and chloroplasts (M00157)
